Arginine biosynthesis in Zhongshania aliphaticivorans SM-2

Genome GCF_001586255.1 (Gammaproteobacteria); 12 of 12 orthologous groups present.

- ArgA, N-acetylglutamate synthase (COG1246; EC 2.3.1.1): AZF00_RS17320 (WP_008252594.1, 436 aa)
- ArgJ, Glutamate N-acetyltransferase (ornithine transacetylase) (COG1364; EC 2.3.1.1;EC 2.3.1.35): AZF00_RS14520 (WP_062384121.1, 406 aa)
- ArgB, N-acetylglutamate kinase (COG0548; EC 2.7.2.8): AZF00_RS17320 (WP_008252594.1, 436 aa), AZF00_RS17710 (WP_062384509.1, 303 aa)
- ArgC, N-acetyl-gamma-glutamylphosphate reductase (COG0002; EC 1.2.1.38): AZF00_RS01985 (WP_062382899.1, 346 aa)
- ArgD, Acetylornithine aminotransferase (COG0160; EC 2.6.1.11): AZF00_RS00230 (WP_008253211.1, 424 aa), AZF00_RS06175 (WP_008247025.1, 412 aa)
- ArgD, Acetylornithine aminotransferase (COG4992; EC 2.6.1.11;EC 2.6.1.17): AZF00_RS15495 (WP_008251907.1, 396 aa)
- ArgE, Acetylornithine deacetylase (COG0624; EC 3.5.1.16): AZF00_RS04130 (WP_008246149.1, 485 aa), AZF00_RS12715 (WP_008248789.1, 378 aa), AZF00_RS17635 (WP_008252718.1, 381 aa)
- CarA, Carbamoylphosphate synthase small subunit (COG0505; EC 6.3.5.5): AZF00_RS03415 (WP_008250487.1, 379 aa)
- CarB, Carbamoylphosphate synthase large subunit (COG0458; EC 6.3.5.5): AZF00_RS03420 (WP_008250488.1, 1073 aa)
- ArgF, Ornithine carbamoyltransferase (COG0078; EC 2.1.3.3): AZF00_RS15500 (WP_008251909.1, 304 aa)
- ArgG, Argininosuccinate synthase (COG0137; EC 6.3.4.5): AZF00_RS15395 (WP_008251863.1, 406 aa)
- ArgH, Argininosuccinate lyase (COG0165; EC 4.3.2.1): AZF00_RS17525 (WP_062384448.1, 466 aa)
